MapMan bin: Cellular respiration > oxidative phosphorylation > alternative NAD(P)H dehydrogenase activities > alternative oxidase (AOx)
Species: Fragaria vesca
Database: MapMan bin assignment (PLAZA 5.0)
Identifier: 2.4.2.2
Parent bin: Cellular respiration > oxidative phosphorylation > alternative NAD(P)H dehydrogenase activities

Genes assigned to this bin (3):
- FvH4_4g05920
- FvH4_4g05930
- FvH4_5g24160
